A KEGG organism pathway
Organism: Streptomyces coeruleorubidus (Prokaryotes > Bacteria > Actinomycetota > Streptomyces)
Projected from a reference pathway through KEGG orthologs, so not all of it need apply to this organism.

Reaction sequence 1:
1) D-Glucose 1-phosphate => dTDP-glucose. dTTP + D-Glucose 1-phosphate <=> Diphosphate + dTDP-glucose (R02328, EC 2.7.7.24). Catalysed by glucose-1-phosphate thymidylyltransferase: CP976_33045, CP976_39290.
2) dTDP-glucose => dTDP-4-oxo-6-deoxy-D-glucose. dTDP-glucose <=> dTDP-4-oxo-6-deoxy-D-glucose + H2O (R06513, EC 4.2.1.46). Catalysed by dTDP-glucose 4,6-dehydratase: rfbB (CP976_33040), CP976_34405, rfbB (CP976_39295), CP976_40785.
3) dTDP-4-oxo-6-deoxy-D-glucose <=> dTDP-4-dehydro-beta-L-rhamnose (R06514, EC 5.1.3.13). Catalysed by dTDP-4-dehydrorhamnose 3,5-epimerase: rfbC (CP976_05665), rfbC (CP976_39310).
4) dTDP-4-dehydro-beta-L-rhamnose => dTDP-L-rhamnose. dTDP-L-rhamnose + NADP+ <=> dTDP-4-dehydro-beta-L-rhamnose + NADPH + H+ (R02777, EC 1.1.1.133). Catalysed by dTDP-4-dehydrorhamnose reductase: rfbD (CP976_39300).

Reaction sequence 2 (genes listed for only part of it):
1) dTDP-4-oxo-6-deoxy-D-glucose => dTDP-3,4-dioxo-2,6-dideoxy-D-glucose. dTDP-4-oxo-6-deoxy-D-glucose <=> dTDP-3,4-dioxo-2,6-dideoxy-D-glucose + H2O (R05518, EC 4.2.1.159). Catalysed by dTDP-4-dehydro-6-deoxy-alpha-D-glucopyranose 2,3-dehydratase: CP976_32945.
2) dTDP-3,4-dioxo-2,6-dideoxy-D-glucose => dTDP-3-amino-2,3,6-trideoxy-4-keto-D-glucose. dTDP-3,4-dioxo-2,6-dideoxy-D-glucose + L-Glutamate <=> dTDP-3-amino-2,3,6-trideoxy-4-keto-D-glucose + 2-Oxoglutarate (R06631, EC 2.6.1.-). Catalysed by dTDP-3-amino-2,3,6-trideoxy-4-keto-D-glucose/dTDP-3-amino-3,4,6-trideoxy-alpha-D-glucose/dTDP-2,6-dideoxy-D-kanosamine transaminase: CP976_32980.
3) dTDP-3-amino-2,3,6-trideoxy-4-keto-D-glucose => dTDP-3-N,N-dimethylamino-2,3,6-trideoxy-4-keto-D-glucose. Reaction R11045. No gene is listed for this step.
4) dTDP-3-N,N-dimethylamino-2,3,6-trideoxy-4-keto-D-glucose <=> dTDP-3-N,N-dimethylamino-4-oxo-2,3,6-trideoxy-L-allose (R11046, EC 5.1.3.-). Catalysed by 5-epimerase: CP976_32990.
5) dTDP-3-N,N-dimethylamino-4-oxo-2,3,6-trideoxy-L-allose => dTDP-L-megosamine. Reaction R11047. No gene is listed for this step.

Further reactions:
- dTDP-3-methyl-4-oxo-2,6-dideoxy-D-glucose <=> dTDP-3-methyl-4-oxo-2,6-dideoxy-L-allose (R08934, EC 5.1.3.-). Catalysed by 5-epimerase: CP976_32990.
- dTDP-4-oxo-2,6-dideoxy-D-allose <=> dTDP-4-oxo-2,6-dideoxy-L-mannose (R06433, EC 5.1.3.-). Catalysed by 5-epimerase: CP976_32990.
- dTDP-3-oxo-4,6-dideoxy-D-glucose => dTDP-3-amino-3,4,6-trideoxy-D-glucose. dTDP-3-oxo-4,6-dideoxy-D-glucose + L-Glutamate <=> dTDP-3-amino-3,4,6-trideoxy-D-glucose + 2-Oxoglutarate (R06426, EC 2.6.1.106). Catalysed by dTDP-3-amino-2,3,6-trideoxy-4-keto-D-glucose/dTDP-3-amino-3,4,6-trideoxy-alpha-D-glucose/dTDP-2,6-dideoxy-D-kanosamine transaminase: CP976_32980.
- dTDP-3-oxo-2,6-dideoxy-D-glucose <=> dTDP-2,6-dideoxy-D-kanosamine (R08928). Catalysed by dTDP-3-amino-2,3,6-trideoxy-4-keto-D-glucose/dTDP-3-amino-3,4,6-trideoxy-alpha-D-glucose/dTDP-2,6-dideoxy-D-kanosamine transaminase: CP976_32980.
- dTDP-6-deoxy-beta-L-talose <=> dTDP-L-rhamnose (R10279, EC 5.1.3.25). Catalysed by dTDP-L-rhamnose 4-epimerase: CP976_23130.

The pathway described above: Polyketide sugar unit biosynthesis - Streptomyces coeruleorubidus
KEGG pathway scoe00523
Class: Metabolism > Metabolism of terpenoids and polyketides

Modules complete in this genome:
- dTDP-L-Rha biosynthesis, Glc-1P => dTDP-L-Rha (M00793)
